Ribosome - Oceanobacillus sp. 143
KEGG pathway ocb03010
Organism: Oceanobacillus sp. 143 (Prokaryotes > Bacteria > Bacillati > Bacillota)
The steps and any description are KEGG's general ones. This genome's genes are matched to them by orthology.
Class: Genetic Information Processing > Translation

[Genes]
* rpsB (CV093_09795): 30S ribosomal protein S2 [K02967]
* rpsE (CV093_00745): 30S ribosomal protein S5 [K02988]
* CV093_21405: 30S ribosomal protein S6 [K02990]
* rpsI (CV093_00830): 30S ribosomal protein S9 [K02996]
* rpsJ (CV093_00655): 30S ribosomal protein S10 [K02946]
* rpsK (CV093_00790): 30S ribosomal protein S11 [K02948]
* CV093_00725: type Z 30S ribosomal protein S14 [K02954]
* rpsO (CV093_09890): 30S ribosomal protein S15 [K02956]
* rpsP (CV093_09500): 30S ribosomal protein S16 [K02959]
* rpsQ (CV093_00705): 30S ribosomal protein S17 [K02961]
* rpsR (CV093_21395): 30S ribosomal protein S18 [K02963]
* rpsS (CV093_00680): 30S ribosomal protein S19 [K02965]
* rpsT (CV093_12155): 30S ribosomal protein S20 [K02968]
* rplD (CV093_00665): 50S ribosomal protein L4 [K02926]
* rplE (CV093_00720): 50S ribosomal protein L5 [K02931]
* rplF (CV093_00735): 50S ribosomal protein L6 [K02933]
* rplL (CV093_00610): 50S ribosomal protein L7/L12 [K02935]
* CV093_00605: 50S ribosomal protein L10 [K02864]
* rplK (CV093_00595): 50S ribosomal protein L11 [K02867]
* rplN (CV093_00710): 50S ribosomal protein L14 [K02874]
* rplO (CV093_00755): 50S ribosomal protein L15 [K02876]
* rplP (CV093_00695): 50S ribosomal protein L16 [K02878]
* rplQ (CV093_00800): 50S ribosomal protein L17 [K02879]
* rplR (CV093_00740): 50S ribosomal protein L18 [K02881]
* rplS (CV093_09525): 50S ribosomal protein L19 [K02884]
* rplT (CV093_13020): 50S ribosomal protein L20 [K02887]
* rplV (CV093_00685): 50S ribosomal protein L22 [K02890]
* rplX (CV093_00715): 50S ribosomal protein L24 [K02895]
* CV093_00300: 50S ribosomal protein L25/general stress protein Ctc [K02897]
* CV093_09405: 50S ribosomal protein L28 [K02902]
* rpmC (CV093_00700): 50S ribosomal protein L29 [K02904]
* rpmD (CV093_00750): 50S ribosomal protein L30 [K02907]
* CV093_19060: type
* rpmG (CV093_00580): 50S ribosomal protein L33 [K02913]
* rpmG (CV093_11835): 50S ribosomal protein L33 [K02913]
* rpmI (CV093_13025): 50S ribosomal protein L35 [K02916]
* CV093_00630: 50S ribosomal protein L7ae-like protein [K07590]
* CV093_00435: 16S ribosomal RNA [K01977]
* CV093_00495: 16S ribosomal RNA [K01977]
* CV093_01040: 16S ribosomal RNA [K01977]
* CV093_02225: 16S ribosomal RNA [K01977]
* CV093_02240: 16S ribosomal RNA [K01977]
* CV093_03380: 16S ribosomal RNA [K01977]
* CV093_04745: 16S ribosomal RNA [K01977]
* CV093_05805: 16S ribosomal RNA [K01977]
* CV093_13940: 16S ribosomal RNA [K01977]
* CV093_20115: 16S ribosomal RNA [K01977]
* CV093_00440: 23S ribosomal RNA [K01980]
* CV093_00500: 23S ribosomal RNA [K01980]
* CV093_01055: 23S ribosomal RNA [K01980]
* CV093_02230: 23S ribosomal RNA [K01980]
* CV093_02245: 23S ribosomal RNA [K01980]
* CV093_03385: 23S ribosomal RNA [K01980]
* CV093_04750: 23S ribosomal RNA [K01980]
* CV093_05810: 23S ribosomal RNA [K01980]
* CV093_13935: 23S ribosomal RNA [K01980]
* CV093_20110: 23S ribosomal RNA [K01980]
* rrf (CV093_00445): 5S ribosomal RNA [K01985]
* rrf (CV093_00505): 5S ribosomal RNA [K01985]
* rrf (CV093_01060): 5S ribosomal RNA [K01985]
* rrf (CV093_02235): 5S ribosomal RNA [K01985]
* rrf (CV093_02250): 5S ribosomal RNA [K01985]
* rrf (CV093_03390): 5S ribosomal RNA [K01985]
* rrf (CV093_04755): 5S ribosomal RNA [K01985]
* rrf (CV093_05815): 5S ribosomal RNA [K01985]
* rrf (CV093_13930): 5S ribosomal RNA [K01985]
* rrf (CV093_20105): 5S ribosomal RNA [K01985]
* CV093_00770: RNA-binding protein
